Alpha-ribazole biosynthesis in Nitrosomonas oligotropha

Class: Nucleoside biosynthesis. Proteins placed by automatic annotation (unreviewed entries).

Sub-pathway: alpha-ribazole from 5,6-dimethylbenzimidazole
Step 1 of 2: nicotinate-nucleotide--dimethylbenzimidazole phosphoribosyltransferase (EC 2.4.2.21). Genes: cobT (SAMN05216333_1446, A0A1H8V2L1)
  5,6-dimethylbenzimidazole + nicotinate beta-D-ribonucleotide = alpha-ribazole 5'-phosphate + nicotinate + H(+) [RHEA:11196]
